Pyridoxine 5'-phosphate biosynthesis in Crystallibacter crystallopoietes

Class: Cofactor biosynthesis. Proteins placed by automatic annotation (unreviewed entries).

Sub-pathway: pyridoxine 5'-phosphate from D-erythrose 4-phosphate
Step 3 of 5: phosphoserine transaminase (EC 2.6.1.52). Genes: serC (SAMN04489742_1313, A0A1H1BA68)
  O-phospho-L-serine + 2-oxoglutarate = 3-phosphooxypyruvate + L-glutamate [RHEA:14329]
  4-(phosphooxy)-L-threonine + 2-oxoglutarate = (R)-3-hydroxy-2-oxo-4-phosphooxybutanoate + L-glutamate [RHEA:16573]
